Organism: Miscanthus sinensis
Source: MapMan bin assignment (PLAZA 5.0)

Genes assigned to this bin (2):
- Misin16G240200
- Misin17G247900

MapMan bin: RNA processing > organelle machinery > pre-mRNA splicing > plastidial RNA splicing > group-II intron splicing > basal splicing factor (WTF1)
Identifier: 16.11.4.1.1.4
Parent bin: RNA processing > organelle machinery > pre-mRNA splicing > plastidial RNA splicing > group-II intron splicing
